FMN biosynthesis in Thiohalophilus thiocyanatoxydans

Class: Cofactor biosynthesis. Proteins placed by automatic annotation (unreviewed entries).

Sub-pathway: FMN from riboflavin (ATP route)
Step 1 of 1: riboflavin kinase (EC 2.7.1.26); FAD synthase (EC 2.7.7.2). Genes: EDC23_2733 (A0A4R8IEB3)
  riboflavin + ATP = FMN + ADP + H(+) [RHEA:14357]
  FMN + ATP + H(+) = FAD + diphosphate [RHEA:17237]
